Guanine degradation in Diceros bicornis minor

Class: Purine metabolism. Proteins placed by automatic annotation (unreviewed entries).

Other members. Genes: HPG69_007719 (A0A7J7EAH1)
